# protein > synthesis > ribosomal protein > prokaryotic > chloroplast > 30S subunit > S6

Organism: Physcomitrium patens
Source: MapMan bin assignment (MapMan 3, cosmoss V1.6)

Genes assigned to this bin (2):
- Pp1s359_29V6.1
- Pp1s24_129V6.1

Identifier: 29.2.1.1.1.1.6
Parent bin: protein > synthesis > ribosomal protein > prokaryotic > chloroplast > 30S subunit
